A KEGG organism pathway
Organism: Pantoea allii (Prokaryotes > Bacteria > Enterobacteria > Pantoea)
Derived from the reference map by orthology, which does not show that the pathway is active here.
Only part of this genome's gene assignments is listed here.

Reaction sequence 1 (genes listed for only part of it)
Step 1: L-Glutamate => L-Glutamyl-tRNA(Glu). tRNA(Glu) + L-Glutamate + ATP <=> L-Glutamyl-tRNA(Glu) + Diphosphate + AMP (R05578, EC 6.1.1.17). Catalysed by glutamyl-tRNA synthetase: gltX (ACRPH8_06545).
Step 2: L-Glutamyl-tRNA(Glu) => (S)-4-Amino-5-oxopentanoate. L-Glutamyl-tRNA(Glu) + NADPH + H+ <=> (S)-4-Amino-5-oxopentanoate + tRNA(Glu) + NADP+ (R04109, EC 1.2.1.70). Catalysed by glutamyl-tRNA reductase: hemA (ACRPH8_12830).
Step 3: (S)-4-Amino-5-oxopentanoate => 5-Aminolevulinate. Reaction R02272.
Step 4: 5-Aminolevulinate => Porphobilinogen. 2 5-Aminolevulinate <=> Porphobilinogen + 2 H2O (R00036, EC 4.2.1.24). Catalysed by porphobilinogen synthase: hemB (ACRPH8_01495).
Step 5: Porphobilinogen => Hydroxymethylbilane. 4 Porphobilinogen + H2O <=> Hydroxymethylbilane + 4 Ammonia (R00084, EC 2.5.1.61). Catalysed by hydroxymethylbilane synthase: hemC (ACRPH8_21185).
Step 6: Hydroxymethylbilane => Uroporphyrinogen III. Hydroxymethylbilane <=> Uroporphyrinogen III + H2O (R03165, EC 4.2.1.75). Catalysed by uroporphyrinogen-III synthase: hemD (ACRPH8_21190).
Step 7: Uroporphyrinogen III => Coproporphyrinogen III. Uroporphyrinogen III <=> Coproporphyrinogen III + 4 CO2 (R03197, EC 4.1.1.37). Catalysed by uroporphyrinogen decarboxylase: hemE (ACRPH8_20825).
Step 8: Coproporphyrinogen III => Protoporphyrinogen IX. Coproporphyrinogen III + Oxygen <=> Protoporphyrinogen IX + 2 CO2 + 2 H2O (R03220, EC 1.3.3.3). Catalysed by coproporphyrinogen III oxidase: hemF (ACRPH8_06400). Alternatively: Coproporphyrinogen III + 2 S-Adenosyl-L-methionine <=> Protoporphyrinogen IX + 2 CO2 + 2 L-Methionine + 2 5'-Deoxyadenosine (R06895, EC 1.3.98.3). Catalysed by oxygen-independent coproporphyrinogen III oxidase: hemN (ACRPH8_00490).
Step 9: Protoporphyrinogen IX => Protoporphyrin. Protoporphyrinogen IX + 3 Quinone <=> Protoporphyrin + 3 Hydroquinone (R09489, EC 1.3.5.3). Catalysed by menaquinone-dependent protoporphyrinogen oxidase: hemG (ACRPH8_20965).
Step 10: Protoporphyrin => Heme. Reaction R00310.

Reaction sequence 2 (genes listed for only part of it)
Step 1: L-Glutamyl-tRNA(Glu) => (S)-4-Amino-5-oxopentanoate. Reaction R04109 (hemA), as in step 2 of reaction sequence 1.
Step 2: (S)-4-Amino-5-oxopentanoate => 5-Aminolevulinate. Reaction R02272.
Step 3: 5-Aminolevulinate => Porphobilinogen. Reaction R00036 (hemB), as in step 4 of reaction sequence 1.
Step 4: Porphobilinogen => Hydroxymethylbilane. Reaction R00084 (hemC), as in step 5 of reaction sequence 1.
Step 5: Hydroxymethylbilane => Uroporphyrinogen III. Reaction R03165 (hemD), as in step 6 of reaction sequence 1.
Step 6: Uroporphyrinogen III => Precorrin 2. 2 S-Adenosyl-L-methionine + Uroporphyrinogen III <=> 2 S-Adenosyl-L-homocysteine + Precorrin 2 (R03194, EC 2.1.1.107). Catalysed by uroporphyrin-III C-methyltransferase / precorrin-2 dehydrogenase / sirohydrochlorin ferrochelatase: cysG (ACRPH8_01940), cysG (ACRPH8_04985); uroporphyrin-III C-methyltransferase: cobA (ACRPH8_12715); uroporphyrin-III C-methyltransferase: hemX (ACRPH8_21195).
Step 7: Precorrin 2 => Sirohydrochlorin. Precorrin 2 + NAD+ <=> Sirohydrochlorin + NADH + H+ (R03947, EC 1.3.1.76). Catalysed by uroporphyrin-III C-methyltransferase / precorrin-2 dehydrogenase / sirohydrochlorin ferrochelatase: cysG.
Step 8: Sirohydrochlorin => Siroheme. Siroheme + 2 H+ <=> Fe2+ + Sirohydrochlorin (R02864, EC 4.99.1.4). Catalysed by uroporphyrin-III C-methyltransferase / precorrin-2 dehydrogenase / sirohydrochlorin ferrochelatase: cysG.

Further reactions
* Cob(II)yrinate a,c diamide => Adenosyl cobyrinate a,c diamide. 2 ATP + 2 Cob(II)yrinate a,c diamide + [Reduced NADPH---hemoprotein reductase] <=> 2 Triphosphate + 2 Adenosyl cobyrinate a,c diamide + [Oxidized NADPH---hemoprotein reductase] (R12184, EC 2.5.1.17). Catalysed by cob(I)alamin adenosyltransferase: cobO (ACRPH8_10200).
* Cob(I)yrinate a,c diamide => Adenosyl cobyrinate a,c diamide. Cob(I)yrinate a,c diamide + ATP <=> Adenosyl cobyrinate a,c diamide + Triphosphate (R05220, EC 2.5.1.17). Catalysed by cob(I)alamin adenosyltransferase: cobO.
* Uroporphyrinogen I => Coproporphyrinogen I. Uroporphyrinogen I <=> Coproporphyrinogen I + 4 CO2 (R04972, EC 4.1.1.37). Catalysed by uroporphyrinogen decarboxylase: hemE.
* Fe2+ => Fe3+. Oxygen + 4 Fe2+ + 4 H+ <=> 4 Fe3+ + 2 H2O (R00078, EC 1.16.3.1). Catalysed by bacterioferritin: bfr (ACRPH8_02135).
* Heme => Heme O. Heme + H2O + trans,trans-Farnesyl diphosphate <=> Heme O + Diphosphate (R07411, EC 2.5.1.141). Catalysed by heme o synthase: cyoE (ACRPH8_17015).
* Cob(I)alamin => Cobamide coenzyme. ATP + Cob(I)alamin <=> Triphosphate + Cobamide coenzyme (R01492, EC 2.5.1.17). Catalysed by cob(I)alamin adenosyltransferase: cobO.
* Cobinamide => Adenosyl cobinamide. ATP + Cobinamide <=> Triphosphate + Adenosyl cobinamide (R07268, EC 2.5.1.17). Catalysed by cob(I)alamin adenosyltransferase: cobO.

The pathway described above: Porphyrin metabolism - Pantoea allii
KEGG pathway palt00860
Class: Metabolism > Metabolism of cofactors and vitamins

Porphyrins are a group of chemical compounds with the backbone ring structure consisting of four linked pyrrole units. Metal complexes of porphyrins, as well as those of corrinoids with the one-carbon shorter ring structure, play important biological roles. They include iron-containing heme, magnesium-containing chlorophyll, nickel-containing coenzyme F430 and cobalt-containing cobamide (such as vitamin B12 coenzyme) as shown in this map.
